Adenosylcobalamin biosynthesis in Micromonospora humi

Class: Cofactor biosynthesis. Proteins placed by automatic annotation (unreviewed entries).

Sub-pathway: adenosylcobalamin from cob(II)yrinate a,c-diamide
Step 2 of 7: corrinoid adenosyltransferase (EC 2.5.1.17). Genes: GA0070213_1147 (A0A1C5JTZ3)
  2 cob(II)yrinate a,c diamide + reduced [electron-transfer flavoprotein] + 2 ATP = 2 adenosylcob(III)yrinate a,c-diamide + 2 triphosphate + oxidized [electron-transfer flavoprotein] + 3 H(+) [RHEA:11528]
  2 cob(II)alamin + reduced [electron-transfer flavoprotein] + 2 ATP = 2 adenosylcob(III)alamin + 2 triphosphate + oxidized [electron-transfer flavoprotein] + 3 H(+) [RHEA:28671]
Step 5 of 7: adenosylcobinamide-phosphate guanylyltransferase (EC 2.7.7.62); adenosylcobinamide kinase (EC 2.7.1.156). Genes: GA0070213_103222 (A0A1C5HJW4)
  adenosylcob(III)inamide phosphate + GTP + H(+) = adenosylcob(III)inamide-GDP + diphosphate [RHEA:22712]
  adenosylcob(III)inamide + GTP = adenosylcob(III)inamide phosphate + GDP + H(+) [RHEA:15765]
  adenosylcob(III)inamide + ATP = adenosylcob(III)inamide phosphate + ADP + H(+) [RHEA:15769]
Step 7 of 7: adenosylcobinamide-GDP ribazoletransferase (EC 2.7.8.26). Genes: cobS (GA0070213_103221, A0A1C5HK03)
  alpha-ribazole + adenosylcob(III)inamide-GDP = adenosylcob(III)alamin + GMP + H(+) [RHEA:16049]
  alpha-ribazole 5'-phosphate + adenosylcob(III)inamide-GDP = adenosylcob(III)alamin 5'-phosphate + GMP + H(+) [RHEA:23560]

Not placed at a step:
Other members. Genes: cobD (GA0070213_114114, A0A1C5JV98), cobQ (GA0070213_114115, A0A1C5JVH7)
